Organism: Duncaniella muris. Proteins placed by automatic annotation (unreviewed entries).

Sub-pathway: FAD from FMN
Step 1 of 1: FAD synthase (EC 2.7.7.2); riboflavin kinase (EC 2.7.1.26). Genes: ribF (C5O23_12480, A0A2V1IHX2)
  FMN + ATP + H(+) = FAD + diphosphate [RHEA:17237]
  riboflavin + ATP = FMN + ADP + H(+) [RHEA:14357]

Pathway: FAD biosynthesis (cofactor biosynthesis) in Duncaniella muris.
